Organism: Oryza sativa Japonica Group
Source: MapMan bin assignment (MapMan store resource 541)

Genes assigned to this bin (9):
LOC4331764 LOC4340570 LOC4343994 LOC_Os08g33740 LOC_Os02g51060 LOC4348586 LOC4341571 LOC_Os03g26044 LOC4328585

MapMan bin: Cell wall organisation > hemicellulose > heteromannan > biosynthesis > mannan synthase activities > mannan synthase (CSLA)
Identifier: 21.2.3.1.1.1
Parent bin: Cell wall organisation > hemicellulose > heteromannan > biosynthesis > mannan synthase activities
